Clusters of the STRING functional association network
Organism: Arachis hypogaea

Mixed, incl. TPX2 central domain, and Protein ENHANCED DISEASE RESISTANCE 2-like: Ahy_B10g102044, Ahy_B09g094555, Ahy_B08g093450, Ahy_B08g094067, Ahy_B05g077731, Ahy_B05g078297, Ahy_B04g068990, Ahy_B03g066803, Ahy_B02g059387, Ahy_A08g039028, Ahy_A08g039326, Ahy_A08g039837, Ahy_A05g024519, Ahy_A05g025306, Ahy_A04g020902, Ahy_A03g015228
Mixed, incl. TPX2 central domain, and Protein of unknown function DUF936, plant: Ahy_B10g102044, Ahy_B09g094555, Ahy_B08g094067, Ahy_B05g077731, Ahy_B05g078297, Ahy_B04g068990, Ahy_B03g066803, Ahy_B02g059387, Ahy_A05g024519, Ahy_A05g025306, Ahy_A03g015228
Mixed, incl. SH2 domain superfamily, and Nucleoporin protein Ndc1-Nup: Ahy_B10g102044, Ahy_B05g078297, Ahy_B04g068990, Ahy_B02g059387, Ahy_A03g015228
Mixed, incl. PAR1 protein, and Protein DMP: Ahy_B08g090121, Ahy_B08g093492, Ahy_B04g072514, Ahy_B04g072682, Ahy_B04g073248, Ahy_B03g064142, Ahy_B03g066240, Ahy_B02g058037, Ahy_B02g059522, Ahy_B02g060939, Ahy_B01g055288, Ahy_A10g047954, Ahy_A10g050845, Ahy_A09g042837, Ahy_A09g044296, Ahy_A08g039802, Ahy_A08g040534, Ahy_A06g028578, Ahy_A06g030905, Ahy_A05g021964, Ahy_A04g017631, Ahy_A04g019700, Ahy_A03g014279, Ahy_A02g006959, Ahy_A02g006886, Ahy_A01g004357
Mixed, incl. PAR1 protein, and Tumour suppressing sub-chromosomal transferable candidate 4: Ahy_B04g072514, Ahy_B03g064142, Ahy_B03g066240, Ahy_B02g059522, Ahy_B02g060939, Ahy_B01g055288, Ahy_A10g047954, Ahy_A09g042837, Ahy_A09g044296, Ahy_A08g040534, Ahy_A06g028578, Ahy_A06g030905, Ahy_A05g021964, Ahy_A04g017631, Ahy_A04g019700, Ahy_A03g014279, Ahy_A02g006959, Ahy_A02g006886, Ahy_A01g004357
Mixed, incl. PAR1 protein, and Nuclear lamina: Ahy_B03g066240, Ahy_B02g059522, Ahy_B02g060939, Ahy_A09g042837, Ahy_A08g040534, Ahy_A06g030905, Ahy_A05g021964, Ahy_A04g019700, Ahy_A03g014279, Ahy_A02g006959, Ahy_A02g006886
Mixed, incl. PAR1 protein, and Nuclear lamina: Ahy_B03g066240, Ahy_B02g059522, Ahy_B02g060939, Ahy_A08g040534, Ahy_A05g021964, Ahy_A03g014279
Mixed, incl. Tumour suppressing sub-chromosomal transferable candidate 4, and PAR1 protein: Ahy_B04g072514, Ahy_B03g064142, Ahy_A10g047954, Ahy_A09g044296, Ahy_A06g028578, Ahy_A01g004357
Transcription factor SAC51-like, and Protein kinase: Ahy_B08g090121, Ahy_B08g093492, Ahy_B02g058037, Ahy_A10g050845, Ahy_A08g039802
Mixed, incl. Protein retention in Golgi apparatus, and HUWE1/REV1, ubiquitin-binding motif: A0A444WN09, A0A444WUE5, A0A444WVI5, Ahy_B10g103839, Ahy_B10g106452, Ahy_B08g089607, Ahy_B08g089972, Ahy_B08g090404, Ahy_B07g086471, Ahy_B06g081200, Ahy_B06g083466, Ahy_B04g068927, Ahy_B04g072461, Ahy_B04g072462, Ahy_B03g063449, Ahy_B03g063531, Ahy_B03g064547, Ahy_B03g065044, Ahy_B03g068431, Ahy_B02g057216, Ahy_B01g052851, Ahy_B01g053851, Ahy_B01g055420, Ahy_A10g048979, Ahy_A10g049576, Ahy_A09g043267, Ahy_A08g038337, Ahy_A08g038587, Ahy_A08g038588, Ahy_A08g039211, Ahy_A08g040775, Ahy_A07g033359, Ahy_A07g033368, Ahy_A07g033613, Ahy_A07g034687, Ahy_A07g036625, Ahy_A07g037435, Ahy_A06g027505, Ahy_A06g030683, Ahy_A05g023431, Ahy_A04g020903, Ahy_A03g010527, Ahy_A03g011341, Ahy_A03g011988, Ahy_A03g012942, Ahy_A03g013251, Ahy_A03g013606, Ahy_A03g013604, Ahy_A03g015927, Ahy_A03g016322, Ahy_A02g006434, Ahy_A01g001140
Mixed, incl. Protein retention in Golgi apparatus, and HUWE1/REV1, ubiquitin-binding motif: A0A444WN09, A0A444WUE5, A0A444WVI5, Ahy_B10g103839, Ahy_B10g106452, Ahy_B08g089607, Ahy_B08g089972, Ahy_B08g090404, Ahy_B07g086471, Ahy_B06g081200, Ahy_B06g083466, Ahy_B04g072462, Ahy_B03g063449, Ahy_B03g063531, Ahy_B03g064547, Ahy_B03g065044, Ahy_B03g068431, Ahy_B01g053851, Ahy_B01g055420, Ahy_A10g048979, Ahy_A10g049576, Ahy_A09g043267, Ahy_A08g038337, Ahy_A08g038587, Ahy_A08g038588, Ahy_A08g039211, Ahy_A08g040775, Ahy_A07g033359, Ahy_A07g033613, Ahy_A07g034687, Ahy_A07g036625, Ahy_A07g037435, Ahy_A06g027505, Ahy_A06g030683, Ahy_A05g023431, Ahy_A04g020903, Ahy_A03g010527, Ahy_A03g011341, Ahy_A03g011988, Ahy_A03g012942, Ahy_A03g013251, Ahy_A03g013606, Ahy_A03g013604, Ahy_A03g016322, Ahy_A02g006434
Mixed, incl. Protein retention in Golgi apparatus, and Memory: A0A444WN09, A0A444WUE5, A0A444WVI5, Ahy_B10g103839, Ahy_B10g106452, Ahy_B08g089607, Ahy_B08g089972, Ahy_B08g090404, Ahy_B06g083466, Ahy_B04g072462, Ahy_B03g063449, Ahy_B03g063531, Ahy_B03g065044, Ahy_B01g055420, Ahy_A10g048979, Ahy_A10g049576, Ahy_A09g043267, Ahy_A08g038337, Ahy_A08g038587, Ahy_A08g038588, Ahy_A08g040775, Ahy_A07g033359, Ahy_A07g033613, Ahy_A07g034687, Ahy_A07g037435, Ahy_A06g030683, Ahy_A05g023431, Ahy_A04g020903, Ahy_A03g011341, Ahy_A03g011988, Ahy_A03g012942, Ahy_A03g013606, Ahy_A03g013604, Ahy_A03g016322, Ahy_A02g006434
Mixed, incl. Memory, and Protein retention in Golgi apparatus: A0A444WN09, A0A444WUE5, Ahy_B08g089607, Ahy_B06g083466, Ahy_B04g072462, Ahy_B03g063449, Ahy_B03g063531, Ahy_A08g038337, Ahy_A08g040775, Ahy_A07g033359, Ahy_A07g033613, Ahy_A03g011341, Ahy_A03g011988, Ahy_A03g013606, Ahy_A03g013604, Ahy_A02g006434
Mixed, incl. Positive regulation of brassinosteroid mediated signaling pathway, and NAF/FISL domain: Ahy_B03g061839, Ahy_B02g059267, Ahy_B01g056255, Ahy_A07g035044, Ahy_A01g004007, Ahy_A01g004322
Mixed, incl. Memory, and Centrosome: A0A444WN09, A0A444WUE5, Ahy_B08g089607, Ahy_B04g072462, Ahy_B03g063531, Ahy_A08g038337, Ahy_A08g040775, Ahy_A07g033359, Ahy_A03g011988, Ahy_A03g013606, Ahy_A03g013604
Memory, and Centrosome: A0A444WUE5, Ahy_B08g089607, Ahy_B03g063531, Ahy_A08g040775, Ahy_A03g011988, Ahy_A03g013604
Mixed, incl. Cristae formation, and Nucleotidyltransferase Trf4-like: Ahy_B06g083466, Ahy_B03g063449, Ahy_A07g033613, Ahy_A03g011341, Ahy_A02g006434
Mixed, incl. PXA domain, and VPS13, middle RBG modules: A0A444WVI5, Ahy_B10g103839, Ahy_B10g106452, Ahy_B08g089972, Ahy_B03g065044, Ahy_B01g055420, Ahy_A10g049576, Ahy_A07g037435, Ahy_A06g030683, Ahy_A05g023431, Ahy_A04g020903, Ahy_A03g012942
Mixed, incl. Alpha-tubulin binding, and Protein LOW PSII ACCUMULATION 3: A0A444WVI5, Ahy_B10g103839, Ahy_A06g030683, Ahy_A05g023431, Ahy_A04g020903, Ahy_A03g012942
Nodulin homeobox protein, and WHIM2 domain: Ahy_B03g064547, Ahy_B03g068431, Ahy_B01g053851, Ahy_A08g039211, Ahy_A03g010527, Ahy_A03g013251
Mixed, incl. Negative regulation of microtubule depolymerization, and NudC family: Ahy_B10g102136, Ahy_B10g102890, Ahy_B09g096473, Ahy_B06g081942, Ahy_B06g084180, Ahy_B04g069000, Ahy_B02g059124, Ahy_B01g053661, Ahy_A10g050156, Ahy_A08g038016, Ahy_A08g040567, Ahy_A07g031512, Ahy_A07g037436, Ahy_A07g037440, Ahy_A06g027835, Ahy_A05g023032, Ahy_A03g011917, Ahy_A03g012653, Ahy_A03g016116, Ahy_A02g008187, Ahy_A01g002906, Ahy_A01g004415, Ahy_A01g004863
Mixed, incl. Negative regulation of microtubule depolymerization, and NudC family: Ahy_B10g102136, Ahy_B09g096473, Ahy_B06g081942, Ahy_B06g084180, Ahy_B04g069000, Ahy_B02g059124, Ahy_A10g050156, Ahy_A08g038016, Ahy_A08g040567, Ahy_A07g031512, Ahy_A06g027835, Ahy_A03g011917, Ahy_A03g012653, Ahy_A03g016116, Ahy_A02g008187, Ahy_A01g004415, Ahy_A01g004863
Mixed, incl. Negative regulation of microtubule depolymerization, and NudC family: Ahy_B10g102136, Ahy_B06g081942, Ahy_B06g084180, Ahy_B02g059124, Ahy_A10g050156, Ahy_A08g038016, Ahy_A08g040567, Ahy_A06g027835, Ahy_A03g012653, Ahy_A03g016116, Ahy_A02g008187, Ahy_A01g004415
Negative regulation of microtubule depolymerization, and NudC family: Ahy_B06g081942, Ahy_B06g084180, Ahy_B02g059124, Ahy_A08g038016, Ahy_A03g012653, Ahy_A02g008187, Ahy_A01g004415
Microtubule minus-end, and Negative regulation of microtubule depolymerization: Ahy_B10g102136, Ahy_A10g050156, Ahy_A08g040567, Ahy_A06g027835, Ahy_A03g016116
Mixed, incl. AAA domain, and Midasin AAA lid domain 5: Ahy_B10g102890, Ahy_B01g053661, Ahy_A07g037436, Ahy_A07g037440, Ahy_A05g023032, Ahy_A01g002906
Mixed, incl. Protein of unknown function DUF4504, and VPS13, middle RBG modules: Ahy_B10g103520, Ahy_B09g096751, Ahy_B09g098418, Ahy_B09g098608, Ahy_B08g094307, Ahy_B05g075380, Ahy_B05g076867, Ahy_B05g078895, Ahy_A09g044405, Ahy_A08g039046, Ahy_A01g001098
Mixed, incl. Protein of unknown function DUF4504, and VPS13, middle RBG modules: Ahy_B09g098418, Ahy_B09g098608, Ahy_B08g094307, Ahy_B05g075380, Ahy_A01g001098
Vacuolar-sorting-associated 13 protein C-terminal, and Protein FAM135: Ahy_B05g073991, Ahy_B05g076176, Ahy_A08g040022, Ahy_A05g021975, Ahy_A03g010508
Mixed, incl. TMEM33/Pom33 family, and WRKY transcription factor, plant: Ahy_B10g105949, Ahy_B08g092465, Ahy_B08g093792, Ahy_B07g088352, Ahy_B04g069481, Ahy_B04g069535, Ahy_B01g055991, Ahy_A09g042795, Ahy_A09g046732, Ahy_A04g021145, Ahy_A04g021190, Ahy_A02g009847, Ahy_A01g000769
Clp amino terminal domain, pathogenicity island component, and Protein localization to chloroplast: Ahy_B07g088352, Ahy_B04g069481, Ahy_B04g069535, Ahy_A09g042795, Ahy_A04g021145
Mixed, incl. TMEM33/Pom33 family, and RF2-like transcription factor, bZIP domain: Ahy_B10g105949, Ahy_B08g092465, Ahy_B08g093792, Ahy_B01g055991, Ahy_A02g009847, Ahy_A01g000769
Mixed, incl. Receptor-like protein kinase ANXUR1-like, and Pollen receptor-like kinase 1-6/SFR4-like: A0A444WMX6, Ahy_B10g100550, Ahy_B09g097382, Ahy_B01g052026, Ahy_A07g037179
Mostly uncharacterized, incl. Mitotic spindle microtubule, and VHS domain: Ahy_B10g106420, Ahy_B09g096325, Ahy_B09g099224, Ahy_B09g099410, Ahy_B09g099823, Ahy_B08g089070, Ahy_B08g089687, Ahy_B08g091395, Ahy_B08g093820, Ahy_B08g094423, Ahy_B07g087573, Ahy_B06g080123, Ahy_B06g080247, Ahy_B06g083938, Ahy_B05g074541, Ahy_B05g076191, Ahy_B05g078212, Ahy_B04g069807, Ahy_B04g070561, Ahy_B04g070868, Ahy_B04g072112, Ahy_B04g072181, Ahy_B04g073395, Ahy_B03g062225, Ahy_B03g063802, Ahy_B03g063867, Ahy_B03g066124, Ahy_B03g066194, Ahy_B03g066760, Ahy_B03g067410, Ahy_B02g057562, Ahy_A10g046851, Ahy_A10g048147, Ahy_A10g049600, Ahy_A10g050642, Ahy_A09g041569, Ahy_A09g042008, Ahy_A09g042404, Ahy_A09g044878, Ahy_A08g037957, Ahy_A08g038306, Ahy_A08g039050, Ahy_A08g040720, Ahy_A07g033632, Ahy_A06g026608, Ahy_A06g030250, Ahy_A06g030636, Ahy_A05g024876, Ahy_A05g025404, Ahy_A04g017770, Ahy_A03g014626, Ahy_A01g000598, Ahy_A01g001227, Ahy_A01g001792
Mostly uncharacterized, incl. Mitotic spindle microtubule, and Dynamin GTPase effector domain: Ahy_B10g106420, Ahy_B09g096325, Ahy_B09g099224, Ahy_B09g099410, Ahy_B09g099823, Ahy_B08g089070, Ahy_B08g089687, Ahy_B08g091395, Ahy_B08g093820, Ahy_B08g094423, Ahy_B07g087573, Ahy_B06g080123, Ahy_B06g083938, Ahy_B05g074541, Ahy_B05g076191, Ahy_B05g078212, Ahy_B04g069807, Ahy_B04g070561, Ahy_B04g070868, Ahy_B04g072112, Ahy_B04g072181, Ahy_B04g073395, Ahy_B03g063802, Ahy_B03g063867, Ahy_B03g066124, Ahy_B03g066194, Ahy_B03g066760, Ahy_B03g067410, Ahy_B02g057562, Ahy_A10g046851, Ahy_A10g048147, Ahy_A10g049600, Ahy_A09g041569, Ahy_A09g042008, Ahy_A09g042404, Ahy_A09g044878, Ahy_A08g037957, Ahy_A08g038306, Ahy_A08g039050, Ahy_A08g040720, Ahy_A07g033632, Ahy_A06g026608, Ahy_A06g030636, Ahy_A05g025404, Ahy_A04g017770, Ahy_A01g000598, Ahy_A01g001227, Ahy_A01g001792
Mostly uncharacterized, incl. Mitotic spindle microtubule, and Dynamin GTPase effector domain: Ahy_B10g106420, Ahy_B09g096325, Ahy_B09g099224, Ahy_B09g099410, Ahy_B09g099823, Ahy_B08g089070, Ahy_B08g089687, Ahy_B08g091395, Ahy_B08g093820, Ahy_B08g094423, Ahy_B07g087573, Ahy_B06g080123, Ahy_B06g083938, Ahy_B05g078212, Ahy_B04g070868, Ahy_B04g072181, Ahy_B04g073395, Ahy_B03g063802, Ahy_B03g063867, Ahy_B03g066124, Ahy_B02g057562, Ahy_A10g046851, Ahy_A10g049600, Ahy_A09g041569, Ahy_A09g042008, Ahy_A09g042404, Ahy_A09g044878, Ahy_A08g038306, Ahy_A08g039050, Ahy_A08g040720, Ahy_A07g033632, Ahy_A06g026608, Ahy_A06g030636, Ahy_A05g025404, Ahy_A04g017770, Ahy_A01g000598, Ahy_A01g001227
Mixed, incl. Dynamin GTPase effector domain, and Chloroplast thylakoid lumenal protein MPH2: Ahy_B10g106420, Ahy_B09g099823, Ahy_B08g089687, Ahy_B08g091395, Ahy_B08g093820, Ahy_B08g094423, Ahy_B06g080123, Ahy_B06g083938, Ahy_B04g073395, Ahy_B02g057562, Ahy_A10g046851, Ahy_A09g042008, Ahy_A08g038306, Ahy_A08g040720, Ahy_A07g033632, Ahy_A06g026608, Ahy_A06g030636, Ahy_A04g017770, Ahy_A01g000598, Ahy_A01g001227
Mixed, incl. Dynamin GTPase effector domain, and Chloroplast thylakoid lumenal protein MPH2: Ahy_B08g089687, Ahy_B08g091395, Ahy_B08g093820, Ahy_B06g083938, Ahy_B04g073395, Ahy_B02g057562, Ahy_A08g040720, Ahy_A06g030636, Ahy_A04g017770, Ahy_A01g000598, Ahy_A01g001227
Mixed, incl. Dynamin GTPase effector domain, and Protein localization to cell cortex: Ahy_B08g089687, Ahy_B08g091395, Ahy_B08g093820, Ahy_B06g083938, Ahy_A06g030636
Mixed, incl. Bromo adjacent homology domain, and SBP domain: Ahy_B08g094423, Ahy_A10g046851, Ahy_A09g042008, Ahy_A07g033632, Ahy_A06g026608
